Alkane degradation in Pseudomonas moraviensis

Class: Hydrocarbon metabolism. Proteins placed by automatic annotation (unreviewed entries).

Other members. Genes: CKQ80_14330 (A0A2A2PLA3)
